MapMan bin: RNA biosynthesis > RNA polymerase II-dependent transcription > transcription co-activation > MEDIATOR complex > head module > component *(MED20)
Species: Solanum tuberosum
Database: MapMan bin assignment (Mercator4 v7, UniTato)
Identifier: 14.3.4.5.1.7
Parent bin: RNA biosynthesis > RNA polymerase II-dependent transcription > transcription co-activation > MEDIATOR complex > head module

Genes assigned to this bin (8):
Soltu.DM.12G021700, Soltu.DM.12G026070, Soltu.DM.09G015110, Soltu.DM.12G021680, Soltu.DM.12G021690, Soltu.DM.12G021770, Soltu.DM.12G021730, Sotub05g020260
